# Cellular respiration > glycolysis > methylglyoxal degradation > glutathione-independent glyoxalase (GLY-III)

Organism: Carpinus fangiana
Source: MapMan bin assignment (PLAZA 5.0)

Genes assigned to this bin (2):
- Cfa007732
- Cfa007734

Identifier: 2.1.2.3
Parent bin: Cellular respiration > glycolysis > methylglyoxal degradation
